Pathway: Fatty acid degradation - Shewanella xiamenensis
KEGG pathway sxm00071
Organism: Shewanella xiamenensis (Prokaryotes > Bacteria > other Gammaproteobacteria > Shewanella)
Projected from a reference pathway through KEGG orthologs, so not all of it need apply to this organism.
Class: Metabolism > Lipid metabolism

beta-Oxidation (module M00087, complete in this genome):
1) Palmitoyl-CoA => trans-Hexadec-2-enoyl-CoA. Palmitoyl-CoA + FAD <=> trans-Hexadec-2-enoyl-CoA + FADH2 (R01279, EC 1.3.99.-). Catalysed by acyl-CoA dehydrogenase: MKD32_09480, fadE (MKD32_10635).
2) trans-Hexadec-2-enoyl-CoA <=> (S)-3-Hydroxyhexadecanoyl-CoA. (S)-3-Hydroxyhexadecanoyl-CoA <=> trans-Hexadec-2-enoyl-CoA + H2O (R04738, EC 4.2.1.17). Catalysed by 3-hydroxyacyl-CoA dehydrogenase / enoyl-CoA hydratase / 3-hydroxybutyryl-CoA epimerase: fadJ (MKD32_07385); 3-hydroxyacyl-CoA dehydrogenase / enoyl-CoA hydratase / 3-hydroxybutyryl-CoA epimerase / enoyl-CoA isomerase: fadB (MKD32_00070).
3) (S)-3-Hydroxyhexadecanoyl-CoA <=> 3-Oxopalmitoyl-CoA. (S)-3-Hydroxyhexadecanoyl-CoA + NAD+ <=> 3-Oxopalmitoyl-CoA + NADH + H+ (R04737, EC 1.1.1.35). Catalysed by 3-hydroxyacyl-CoA dehydrogenase / enoyl-CoA hydratase / 3-hydroxybutyryl-CoA epimerase: fadJ; 3-hydroxyacyl-CoA dehydrogenase / enoyl-CoA hydratase / 3-hydroxybutyryl-CoA epimerase / enoyl-CoA isomerase: fadB.
4) 3-Oxopalmitoyl-CoA <=> Tetradecanoyl-CoA + Acetyl-CoA. Tetradecanoyl-CoA + Acetyl-CoA <=> CoA + 3-Oxopalmitoyl-CoA (R03991, EC 2.3.1.16). Catalysed by acetyl-CoA acyltransferase: fadA (MKD32_00065), fadI (MKD32_07380).
5) Tetradecanoyl-CoA => trans-Tetradec-2-enoyl-CoA. Tetradecanoyl-CoA + FAD <=> trans-Tetradec-2-enoyl-CoA + FADH2 (R03990, EC 1.3.99.-). Catalysed by acyl-CoA dehydrogenase: MKD32_09480, fadE.
6) trans-Tetradec-2-enoyl-CoA <=> (S)-3-Hydroxytetradecanoyl-CoA. (S)-3-Hydroxytetradecanoyl-CoA <=> trans-Tetradec-2-enoyl-CoA + H2O (R04740, EC 4.2.1.17). Catalysed by 3-hydroxyacyl-CoA dehydrogenase / enoyl-CoA hydratase / 3-hydroxybutyryl-CoA epimerase: fadJ; 3-hydroxyacyl-CoA dehydrogenase / enoyl-CoA hydratase / 3-hydroxybutyryl-CoA epimerase / enoyl-CoA isomerase: fadB.
7) (S)-3-Hydroxytetradecanoyl-CoA <=> 3-Oxotetradecanoyl-CoA. (S)-3-Hydroxytetradecanoyl-CoA + NAD+ <=> 3-Oxotetradecanoyl-CoA + NADH (R04739, EC 1.1.1.35). Catalysed by 3-hydroxyacyl-CoA dehydrogenase / enoyl-CoA hydratase / 3-hydroxybutyryl-CoA epimerase: fadJ; 3-hydroxyacyl-CoA dehydrogenase / enoyl-CoA hydratase / 3-hydroxybutyryl-CoA epimerase / enoyl-CoA isomerase: fadB.
8) 3-Oxotetradecanoyl-CoA <=> Lauroyl-CoA + Acetyl-CoA. Lauroyl-CoA + Acetyl-CoA <=> CoA + 3-Oxotetradecanoyl-CoA (R03858, EC 2.3.1.16). Catalysed by acetyl-CoA acyltransferase: fadA, fadI.
9) Lauroyl-CoA => 2-trans-Dodecenoyl-CoA. Lauroyl-CoA + FAD <=> 2-trans-Dodecenoyl-CoA + FADH2 (R03857, EC 1.3.99.-). Catalysed by acyl-CoA dehydrogenase: MKD32_09480, fadE.
10) 2-trans-Dodecenoyl-CoA <=> (S)-3-Hydroxydodecanoyl-CoA. (S)-3-Hydroxydodecanoyl-CoA <=> 2-trans-Dodecenoyl-CoA + H2O (R04170, EC 4.2.1.17). Catalysed by 3-hydroxyacyl-CoA dehydrogenase / enoyl-CoA hydratase / 3-hydroxybutyryl-CoA epimerase: fadJ; 3-hydroxyacyl-CoA dehydrogenase / enoyl-CoA hydratase / 3-hydroxybutyryl-CoA epimerase / enoyl-CoA isomerase: fadB.
11) (S)-3-Hydroxydodecanoyl-CoA <=> 3-Oxododecanoyl-CoA. (S)-3-Hydroxydodecanoyl-CoA + NAD+ <=> 3-Oxododecanoyl-CoA + NADH + H+ (R04741, EC 1.1.1.35). Catalysed by 3-hydroxyacyl-CoA dehydrogenase / enoyl-CoA hydratase / 3-hydroxybutyryl-CoA epimerase: fadJ; 3-hydroxyacyl-CoA dehydrogenase / enoyl-CoA hydratase / 3-hydroxybutyryl-CoA epimerase / enoyl-CoA isomerase: fadB.
12) 3-Oxododecanoyl-CoA <=> Decanoyl-CoA + Acetyl-CoA. Decanoyl-CoA + Acetyl-CoA <=> CoA + 3-Oxododecanoyl-CoA (R04742, EC 2.3.1.16). Catalysed by acetyl-CoA acyltransferase: fadA, fadI.
13) Decanoyl-CoA => trans-Dec-2-enoyl-CoA. Decanoyl-CoA + FAD <=> trans-Dec-2-enoyl-CoA + FADH2 (R04754, EC 1.3.99.-). Catalysed by acyl-CoA dehydrogenase: MKD32_09480, fadE.
14) trans-Dec-2-enoyl-CoA <=> (S)-Hydroxydecanoyl-CoA. (S)-Hydroxydecanoyl-CoA <=> trans-Dec-2-enoyl-CoA + H2O (R04744, EC 4.2.1.17). Catalysed by 3-hydroxyacyl-CoA dehydrogenase / enoyl-CoA hydratase / 3-hydroxybutyryl-CoA epimerase: fadJ; 3-hydroxyacyl-CoA dehydrogenase / enoyl-CoA hydratase / 3-hydroxybutyryl-CoA epimerase / enoyl-CoA isomerase: fadB.
15) (S)-Hydroxydecanoyl-CoA <=> 3-Oxodecanoyl-CoA. Reaction R04743. No gene is listed for this step.
16) 3-Oxodecanoyl-CoA <=> Octanoyl-CoA + Acetyl-CoA. Octanoyl-CoA + Acetyl-CoA <=> CoA + 3-Oxodecanoyl-CoA (R03778, EC 2.3.1.16). Catalysed by acetyl-CoA acyltransferase: fadA, fadI.
17) Octanoyl-CoA => trans-Oct-2-enoyl-CoA. Octanoyl-CoA + FAD <=> trans-Oct-2-enoyl-CoA + FADH2 (R03777, EC 1.3.99.-). Catalysed by acyl-CoA dehydrogenase: MKD32_09480, fadE.
18) trans-Oct-2-enoyl-CoA <=> (S)-3-Hydroxyoctanoyl-CoA. (S)-3-Hydroxyoctanoyl-CoA <=> trans-Oct-2-enoyl-CoA + H2O (R04746, EC 4.2.1.17). Catalysed by 3-hydroxyacyl-CoA dehydrogenase / enoyl-CoA hydratase / 3-hydroxybutyryl-CoA epimerase: fadJ; 3-hydroxyacyl-CoA dehydrogenase / enoyl-CoA hydratase / 3-hydroxybutyryl-CoA epimerase / enoyl-CoA isomerase: fadB.
19) (S)-3-Hydroxyoctanoyl-CoA <=> 3-Oxooctanoyl-CoA. (S)-3-Hydroxyoctanoyl-CoA + NAD+ <=> 3-Oxooctanoyl-CoA + NADH + H+ (R04745, EC 1.1.1.35). Catalysed by 3-hydroxyacyl-CoA dehydrogenase / enoyl-CoA hydratase / 3-hydroxybutyryl-CoA epimerase: fadJ; 3-hydroxyacyl-CoA dehydrogenase / enoyl-CoA hydratase / 3-hydroxybutyryl-CoA epimerase / enoyl-CoA isomerase: fadB.
20) 3-Oxooctanoyl-CoA <=> Hexanoyl-CoA + Acetyl-CoA. Hexanoyl-CoA + Acetyl-CoA <=> CoA + 3-Oxooctanoyl-CoA (R04747, EC 2.3.1.16). Catalysed by acetyl-CoA acyltransferase: fadA, fadI.
21) Hexanoyl-CoA => trans-Hex-2-enoyl-CoA. Hexanoyl-CoA + FAD <=> trans-Hex-2-enoyl-CoA + FADH2 (R04751, EC 1.3.99.-). Catalysed by acyl-CoA dehydrogenase: MKD32_09480, fadE.
22) trans-Hex-2-enoyl-CoA <=> (S)-Hydroxyhexanoyl-CoA. (S)-Hydroxyhexanoyl-CoA <=> trans-Hex-2-enoyl-CoA + H2O (R04749, EC 4.2.1.17). Catalysed by 3-hydroxyacyl-CoA dehydrogenase / enoyl-CoA hydratase / 3-hydroxybutyryl-CoA epimerase: fadJ; 3-hydroxyacyl-CoA dehydrogenase / enoyl-CoA hydratase / 3-hydroxybutyryl-CoA epimerase / enoyl-CoA isomerase: fadB.
23) (S)-Hydroxyhexanoyl-CoA <=> 3-Oxohexanoyl-CoA. (S)-Hydroxyhexanoyl-CoA + NAD+ <=> 3-Oxohexanoyl-CoA + NADH + H+ (R04748, EC 1.1.1.35). Catalysed by 3-hydroxyacyl-CoA dehydrogenase / enoyl-CoA hydratase / 3-hydroxybutyryl-CoA epimerase: fadJ; 3-hydroxyacyl-CoA dehydrogenase / enoyl-CoA hydratase / 3-hydroxybutyryl-CoA epimerase / enoyl-CoA isomerase: fadB.
24) 3-Oxohexanoyl-CoA <=> Butanoyl-CoA + Acetyl-CoA. Acetyl-CoA + Butanoyl-CoA <=> CoA + 3-Oxohexanoyl-CoA (R01177, EC 2.3.1.16, 2.3.1.9). Catalysed by acetyl-CoA C-acetyltransferase: MKD32_13500; acetyl-CoA acyltransferase: fadA, fadI.
25) Butanoyl-CoA => Crotonoyl-CoA. Butanoyl-CoA + FAD <=> FADH2 + Crotonoyl-CoA (R01175, EC 1.3.99.-). Catalysed by acyl-CoA dehydrogenase: MKD32_09480, fadE.
26) Crotonoyl-CoA <=> (S)-3-Hydroxybutanoyl-CoA. (S)-3-Hydroxybutanoyl-CoA <=> Crotonoyl-CoA + H2O (R03026, EC 4.2.1.17). Catalysed by 3-hydroxyacyl-CoA dehydrogenase / enoyl-CoA hydratase / 3-hydroxybutyryl-CoA epimerase: fadJ; 3-hydroxyacyl-CoA dehydrogenase / enoyl-CoA hydratase / 3-hydroxybutyryl-CoA epimerase / enoyl-CoA isomerase: fadB.
27) (S)-3-Hydroxybutanoyl-CoA <=> Acetoacetyl-CoA. (S)-3-Hydroxybutanoyl-CoA + NAD+ <=> Acetoacetyl-CoA + NADH + H+ (R01975, EC 1.1.1.35). Catalysed by 3-hydroxyacyl-CoA dehydrogenase / enoyl-CoA hydratase / 3-hydroxybutyryl-CoA epimerase: fadJ; 3-hydroxyacyl-CoA dehydrogenase / enoyl-CoA hydratase / 3-hydroxybutyryl-CoA epimerase / enoyl-CoA isomerase: fadB.
28) Acetoacetyl-CoA <=> Acetyl-CoA. 2 Acetyl-CoA <=> CoA + Acetoacetyl-CoA (R00238, EC 2.3.1.16, 2.3.1.9). Catalysed by acetyl-CoA C-acetyltransferase: MKD32_13500; acetyl-CoA acyltransferase: fadA, fadI.

Further reactions:
  Hexadecanoic acid <=> Palmitoyl-CoA. ATP + Hexadecanoic acid + CoA <=> AMP + Palmitoyl-CoA + Diphosphate (R01280, EC 6.2.1.3). Catalysed by long-chain-fatty-acid---CoA ligase: MKD32_00435, fadD (MKD32_10800), MKD32_16050, MKD32_19045.
  (S)-3-Hydroxybutanoyl-CoA <=> (R)-3-Hydroxybutanoyl-CoA (R03276, EC 5.1.2.3). Catalysed by 3-hydroxyacyl-CoA dehydrogenase / enoyl-CoA hydratase / 3-hydroxybutyryl-CoA epimerase: fadJ; 3-hydroxyacyl-CoA dehydrogenase / enoyl-CoA hydratase / 3-hydroxybutyryl-CoA epimerase / enoyl-CoA isomerase: fadB.
  cis,cis-3,6-Dodecadienoyl-CoA <=> trans,cis-Lauro-2,6-dienoyl-CoA (R04756, EC 5.3.3.8). Catalysed by 3-hydroxyacyl-CoA dehydrogenase / enoyl-CoA hydratase / 3-hydroxybutyryl-CoA epimerase / enoyl-CoA isomerase: fadB.
  Primary alcohol <=> Aldehyde. Primary alcohol + NAD+ <=> Aldehyde + NADH + H+ (R00623, EC 1.1.1.1). Catalysed by S-(hydroxymethyl)glutathione dehydrogenase / alcohol dehydrogenase: MKD32_11030; acetaldehyde dehydrogenase / alcohol dehydrogenase: adhE (MKD32_08970); alcohol dehydrogenase: yiaY (MKD32_14285).

Compounds on the reference map, across all species:
CoA; Acetyl-CoA; Aldehyde; Butanoyl-CoA; Palmitoyl-CoA; Fatty acid; Primary alcohol; Acyl-carrier protein; Hexadecanoic acid; Acetoacetyl-CoA; Reduced rubredoxin; Oxidized rubredoxin; Glutarate; Hexadecanal; Glutaryl-CoA; Long-chain fatty acid; 1-Hexadecanol; Crotonoyl-CoA; (S)-3-Hydroxybutanoyl-CoA; Alkane; Lauroyl-CoA; Octanoyl-CoA; Tetradecanoyl-CoA; L-Palmitoylcarnitine; 2-trans-Dodecenoyl-CoA; omega-Hydroxy fatty acid; (R)-3-Hydroxybutanoyl-CoA; alpha-Hydroxy fatty acid; (S)-3-Hydroxyhexadecanoyl-CoA; 3-Oxopalmitoyl-CoA; (S)-3-Hydroxytetradecanoyl-CoA; 3-Oxotetradecanoyl-CoA; (S)-3-Hydroxydodecanoyl-CoA; 3-Oxododecanoyl-CoA; (S)-Hydroxydecanoyl-CoA; 3-Oxodecanoyl-CoA; (S)-3-Hydroxyoctanoyl-CoA; 3-Oxooctanoyl-CoA; (S)-Hydroxyhexanoyl-CoA; 3-Oxohexanoyl-CoA; Hexanoyl-CoA; trans-Hex-2-enoyl-CoA; trans-Hexadec-2-enoyl-CoA; trans-Tetradec-2-enoyl-CoA; Decanoyl-CoA; trans-Dec-2-enoyl-CoA; trans-Oct-2-enoyl-CoA; trans,cis-Lauro-2,6-dienoyl-CoA; cis,cis-3,6-Dodecadienoyl-CoA; Long-chain acyl-[acyl-carrier protein]

Modules complete in this genome:
  beta-Oxidation, acyl-CoA synthesis (M00086)
  beta-Oxidation (M00087)

Related pathways:
  Citrate cycle (TCA cycle); Fatty acid biosynthesis; Glycerolipid metabolism; Glyoxylate and dicarboxylate metabolism; Butanoate metabolism
